L-kynurenine degradation in Henriciella algicola

Class: Amino-acid degradation. Proteins placed by automatic annotation (unreviewed entries).

Sub-pathway: L-alanine and anthranilate from L-kynurenine
Step 1 of 1: kynureninase (EC 3.7.1.3). Genes: D1222_04275 (A0A399RL90)
  L-kynurenine + H2O = anthranilate + L-alanine + H(+) [RHEA:16813]
  3-hydroxy-L-kynurenine + H2O = 3-hydroxyanthranilate + L-alanine + H(+) [RHEA:25143]
